# Peptidoglycan biosynthesis - Leuconostoc koreense
KEGG pathway lkn00550
Organism: Leuconostoc koreense (Prokaryotes > Bacteria > Bacilli > Leuconostoc)
Genes are placed on KEGG's reference pathway by orthology. The organism may not use every step.
Only part of this genome's gene assignments is listed here.
Class: Metabolism > Glycan biosynthesis and metabolism

[Reactions]
* UDP-N-acetyl-3-(1-carboxyvinyl)-D-glucosamine => UDP-N-acetylmuramate. UDP-N-acetylmuramate + NAD+ <=> UDP-N-acetyl-3-(1-carboxyvinyl)-D-glucosamine + NADH + H+ (R03191, EC 1.3.1.98). Catalysed by UDP-N-acetylmuramate dehydrogenase: murB (FGL74_02655).
* UDP-N-acetylmuramoyl-L-alanine => UDP-N-acetylmuramoyl-L-alanyl-D-glutamate. ATP + UDP-N-acetylmuramoyl-L-alanine + D-Glutamate <=> ADP + Orthophosphate + UDP-N-acetylmuramoyl-L-alanyl-D-glutamate (R02783, EC 6.3.2.9). Catalysed by UDP-N-acetylmuramoylalanine--D-glutamate ligase: FGL74_02225.
* UDP-N-acetylmuramoyl-L-alanyl-gamma-D-glutamyl-L-lysine + D-Alanyl-D-alanine => UDPMurNAc(oyl-L-Ala-D-gamma-Glu-L-Lys-D-Ala-D-Ala). ATP + UDP-N-acetylmuramoyl-L-alanyl-gamma-D-glutamyl-L-lysine + D-Alanyl-D-alanine <=> ADP + Orthophosphate + UDPMurNAc(oyl-L-Ala-D-gamma-Glu-L-Lys-D-Ala-D-Ala) (R04573, EC 6.3.2.10). Catalysed by UDP-N-acetylmuramoyl-tripeptide--D-alanyl-D-alanine ligase: FGL74_06770.
* MurAc(oyl-L-Ala-D-gamma-Glu-L-Lys-D-Ala-D-Ala)-diphospho-undecaprenol => Undecaprenyl-diphospho-N-acetylmuramoyl-(N-acetylglucosamine)-L-alanyl-gamma-D-glutamyl-L-lysyl-D-alanyl-D-alanine. MurAc(oyl-L-Ala-D-gamma-Glu-L-Lys-D-Ala-D-Ala)-diphospho-undecaprenol + UDP-N-acetyl-alpha-D-glucosamine <=> Undecaprenyl-diphospho-N-acetylmuramoyl-(N-acetylglucosamine)-L-alanyl-gamma-D-glutamyl-L-lysyl-D-alanyl-D-alanine + UDP (R05662, EC 2.4.1.227). Catalysed by UDP-N-acetylglucosamine--N-acetylmuramyl-(pentapeptide) pyrophosphoryl-undecaprenol N-acetylglucosamine transferase: murG (FGL74_02220).
* UDP-N-acetylmuramoyl-L-alanyl-D-glutamate => UDP-N-acetylmuramoyl-L-alanyl-gamma-D-glutamyl-meso-2,6-diaminopimelate. ATP + UDP-N-acetylmuramoyl-L-alanyl-D-glutamate + meso-2,6-Diaminoheptanedioate <=> ADP + Orthophosphate + UDP-N-acetylmuramoyl-L-alanyl-gamma-D-glutamyl-meso-2,6-diaminopimelate (R02788, EC 6.3.2.13). Catalysed by UDP-N-acetylmuramoyl-L-alanyl-D-glutamate--2,6-diaminopimelate ligase: murE (FGL74_08195).
* UDP-N-acetylmuramoyl-L-alanyl-gamma-D-glutamyl-meso-2,6-diaminopimelate + D-Alanyl-D-alanine => UDP-N-acetylmuramoyl-L-alanyl-D-glutamyl-6-carboxy-L-lysyl-D-alanyl-D-alanine. ATP + UDP-N-acetylmuramoyl-L-alanyl-gamma-D-glutamyl-meso-2,6-diaminopimelate + D-Alanyl-D-alanine <=> ADP + Orthophosphate + UDP-N-acetylmuramoyl-L-alanyl-D-glutamyl-6-carboxy-L-lysyl-D-alanyl-D-alanine (R04617, EC 6.3.2.10). Catalysed by UDP-N-acetylmuramoyl-tripeptide--D-alanyl-D-alanine ligase: FGL74_06770.
* Undecaprenyl-diphospho-N-acetylmuramoyl-L-alanyl-D-glutamyl-meso-2,6-diaminopimeloyl-D-alanyl-D-alanine => Undecaprenyl-diphospho-N-acetylmuramoyl-(N-acetylglucosamine)-L-alanyl-D-glutamyl-meso-2,6-diaminopimeloyl-D-alanyl-D-alanine. Undecaprenyl-diphospho-N-acetylmuramoyl-L-alanyl-D-glutamyl-meso-2,6-diaminopimeloyl-D-alanyl-D-alanine + UDP-N-acetyl-alpha-D-glucosamine <=> Undecaprenyl-diphospho-N-acetylmuramoyl-(N-acetylglucosamine)-L-alanyl-D-glutamyl-meso-2,6-diaminopimeloyl-D-alanyl-D-alanine + UDP (R05032, EC 2.4.1.227). Catalysed by UDP-N-acetylglucosamine--N-acetylmuramyl-(pentapeptide) pyrophosphoryl-undecaprenol N-acetylglucosamine transferase: murG.
* UDP-N-acetyl-3-(1-carboxyvinyl)-D-glucosamine => UDP-N-acetylmuramate. UDP-N-acetylmuramate + NADP+ <=> UDP-N-acetyl-3-(1-carboxyvinyl)-D-glucosamine + NADPH + H+ (R03192, EC 1.3.1.98). Catalysed by UDP-N-acetylmuramate dehydrogenase: murB.

[Other genes on the map]
* FGL74_02790: FtsW/RodA/SpoVE family cell cycle protein [K03588; EC 2.4.99.28]
* FGL74_07795: penicillin-binding protein [K05366; EC 2.4.99.28, 3.4.16.4]
